L-kynurenine degradation in Mucilaginibacter xinganensis

Class: Amino-acid degradation. Proteins placed by automatic annotation (unreviewed entries).

Sub-pathway: L-alanine and anthranilate from L-kynurenine
Step 1 of 1: kynureninase (EC 3.7.1.3). Genes: kynU (MuYL_2760, A0A223NXP7)
  3-hydroxy-L-kynurenine + H2O = 3-hydroxyanthranilate + L-alanine + H(+) [RHEA:25143]
  L-kynurenine + H2O = anthranilate + L-alanine + H(+) [RHEA:16813]
